MapMan bin: RNA homeostasis > plastidial mRNA homeostasis > ribonucleoprotein *(CP29)
Species: Solanum tuberosum
Database: MapMan bin assignment (Mercator4 v7, UniTato)
Identifier: 16.4.1
Parent bin: RNA homeostasis > plastidial mRNA homeostasis

Genes assigned to this bin (2):
- Soltu.DM.09G005750
- Soltu.DM.10G021030
